Pyrroloquinoline quinone biosynthesis in Amycolatopsis echigonensis

Class: Cofactor biosynthesis. Proteins placed by automatic annotation (unreviewed entries).

Member: pyrroloquinoline-quinone synthase (EC 1.3.3.11). Genes: pqqC (ATK30_8780, A0A2N3WV77)
  6-(2-amino-2-carboxyethyl)-7,8-dioxo-1,2,3,4,7,8-hexahydroquinoline-2,4-dicarboxylate + 3 O2 = pyrroloquinoline quinone + 2 H2O2 + 2 H2O + H(+) [RHEA:10692]
Member: PqqA peptide cyclase (EC 1.21.98.4). Genes: pqqE (ATK30_8782, A0A2N3WV78)
  [PQQ precursor protein] + S-adenosyl-L-methionine = E-Y cross-linked-[PQQ precursor protein] + 5'-deoxyadenosine + L-methionine + H(+) [RHEA:56836]
Other members. Genes: ATK30_8779 (A0A2N3WV75), ATK30_8781 (A0A2N3WV93), pqqB (ATK30_8783, A0A2N3WV96)
